Phenazine biosynthesis - Pantoea sp. At-9b
KEGG pathway pao00405
Organism: Pantoea sp. At-9b (Prokaryotes > Bacteria > Enterobacteria > Pantoea)
The steps and any description are KEGG's general ones. This genome's genes are matched to them by orthology.
Class: Metabolism > Biosynthesis of other secondary metabolites

## Reactions
5-Methylphenazine-1-carboxylate => Pyocyanine. 5-Methylphenazine-1-carboxylate + NADH + Oxygen <=> Pyocyanine + NAD+ + CO2 + H2O (R11346, EC 1.14.13.218). Catalysed by 5-methylphenazine-1-carboxylate 1-monooxygenase: Pat9b_1855.
Chorismate => Anthranilate. Chorismate + L-Glutamine <=> Anthranilate + Pyruvate + L-Glutamate (R00986, EC 4.1.3.27). Catalysed by anthranilate synthase component I: Pat9b_2086; anthranilate synthase component II: Pat9b_2087.
Phenazine-1-carboxylate => 1-Hydroxyphenazine. Phenazine-1-carboxylate + NADH + Oxygen + H+ <=> 1-Hydroxyphenazine + NAD+ + CO2 + H2O (R11578, EC 1.14.13.218). Catalysed by 5-methylphenazine-1-carboxylate 1-monooxygenase: Pat9b_1855.
